Urate degradation in Oenanthe oenanthe

Class: Purine metabolism. Proteins placed by automatic annotation (unreviewed entries).

Sub-pathway: (S)-allantoin from urate
Step 1 of 3: factor independent urate hydroxylase (EC 1.7.3.3). Genes: Uox (OENOEN_R12545, A0A7L1ETQ5)
  urate + O2 + H2O = 5-hydroxyisourate + H2O2 [RHEA:21368]
